Lateral root emergence

Organism: Populus trichocarpa
Source: Plant Reactome R-PTI-9675304; GO: lateral root development (GO:0048527)

Inferred computationally, by protein orthology, from the curated rice pathway; names of forms and residue numbers follow that pathway's proteins.

Parent pathway: Lateral root development

Steps:

1. Expression of ARF3
Outputs: Homologues of ARF15
Location: nucleoplasm
Where:
  Homologues of ARF15 = any of LOC18103082, LOC7470245

Members (2): LOC18103082, LOC7470245